Biotin biosynthesis in Citrobacter koseri ATCC BAA-895

Class: Cofactor biosynthesis. Proteins placed by automatic annotation (unreviewed entries).

Sub-pathway: 7,8-diaminononanoate from 8-amino-7-oxononanoate (SAM route)
Step 1 of 1: adenosylmethionine--8-amino-7-oxononanoate transaminase (EC 2.6.1.62). Genes: bioA (CKO_02354, A8AJ13)
  (8S)-8-amino-7-oxononanoate + S-adenosyl-L-methionine = S-adenosyl-4-methylsulfanyl-2-oxobutanoate + (7R,8S)-7,8-diammoniononanoate [RHEA:16861]

Sub-pathway: biotin from 7,8-diaminononanoate
Step 1 of 2: dethiobiotin synthase (EC 6.3.3.3). Genes: bioD (CKO_01592, A8AGW1), bioD (CKO_02350, A8AJ09)
  (7R,8S)-7,8-diammoniononanoate + CO2 + ATP = (4R,5S)-dethiobiotin + ADP + phosphate + 3 H(+) [RHEA:15805]

Not placed at a step:
Member: enoyl-[acyl-carrier-protein] reductase (NADH) (EC 1.3.1.9). Genes: CKO_01375 (A8AG99)
  a 2,3-saturated acyl-[ACP] + NAD(+) = a (2E)-enoyl-[ACP] + NADH + H(+) [RHEA:10240]
Member: malonyl-[acyl-carrier protein] O-methyltransferase (EC 2.1.1.197). Genes: bioC (CKO_02351, A8AJ10)
  malonyl-[ACP] + S-adenosyl-L-methionine = malonyl-[ACP] methyl ester + S-adenosyl-L-homocysteine [RHEA:17105]
